Butanoate metabolism - Citrifermentans bemidjiense
KEGG pathway gbm00650
Organism: Citrifermentans bemidjiense (Prokaryotes > Bacteria > Thermodesulfobacteriota > Citrifermentans)
The steps and any description are KEGG's general ones. This genome's genes are matched to them by orthology.
Class: Metabolism > Carbohydrate metabolism

Reactions
- Acetyl-CoA <=> Acetoacetyl-CoA. 2 Acetyl-CoA <=> CoA + Acetoacetyl-CoA (R00238, EC 2.3.1.9). Catalysed by acetyl-CoA C-acetyltransferase: bamN (Gbem_1460), Gbem_2835, Gbem_3574.
- Succinate semialdehyde => Succinate. Succinate semialdehyde + NAD+ + H2O <=> Succinate + NADH + H+ (R00713, EC 1.2.1.16). Catalysed by succinate-semialdehyde dehydrogenase / glutarate-semialdehyde dehydrogenase: gabD (Gbem_1292).
- Succinate semialdehyde => Succinate. Succinate semialdehyde + NADP+ + H2O <=> Succinate + NADPH + H+ (R00714, EC 1.2.1.16, 1.2.1.79). Catalysed by succinate-semialdehyde dehydrogenase / glutarate-semialdehyde dehydrogenase: gabD.
- Succinate <=> Fumarate. Quinone + Succinate <=> Hydroquinone + Fumarate (R02164, EC 1.3.5.1). Catalysed by succinate dehydrogenase flavoprotein subunit: frdA (Gbem_3333); succinate dehydrogenase iron-sulfur subunit: frdB (Gbem_3332); succinate dehydrogenase cytochrome b subunit: frdC (Gbem_3334).
- Fumarate <=> Succinate. Succinate + 2 Ferricytochrome c <=> Fumarate + 2 Ferrocytochrome c (R13137, EC 1.3.2.4). Catalysed by fumarate reductase (cytochrome): Gbem_3597, Gbem_4036.
- Pyruvate => (S)-2-Acetolactate. (S)-2-Acetolactate + CO2 <=> 2 Pyruvate (R00226, EC 2.2.1.6). Catalysed by acetolactate synthase I/II/III large subunit: ilvB (Gbem_2746); acetolactate synthase I/III small subunit: ilvN (Gbem_2745).
- Pyruvate => Acetyl-CoA. 2 Reduced ferredoxin + Acetyl-CoA + CO2 + 2 H+ <=> 2 Oxidized ferredoxin + Pyruvate + CoA (R01196, EC 1.2.7.1, 1.2.7.11). Catalysed by 2-oxoglutarate/2-oxoacid ferredoxin oxidoreductase subunit alpha: korA (Gbem_2898), vorA (Gbem_3086); 2-oxoglutarate/2-oxoacid ferredoxin oxidoreductase subunit beta: korB (Gbem_2897), vorB (Gbem_3085); pyruvate-ferredoxin/flavodoxin oxidoreductase: por-1 (Gbem_0209), por-2 (Gbem_4034).
- Butanoyl-CoA <=> Butanoylphosphate. Butanoyl-CoA + Orthophosphate <=> CoA + Butanoylphosphate (R01174, EC 2.3.1.19). Catalysed by phosphate butyryltransferase: ptb (Gbem_3151).
- Butanoyl-CoA => Crotonoyl-CoA. Butanoyl-CoA + FAD <=> FADH2 + Crotonoyl-CoA (R01175, EC 1.3.8.1). Catalysed by butyryl-CoA dehydrogenase: Gbem_2832.
- Butanoic acid <=> Butanoylphosphate. ATP + Butanoic acid <=> ADP + Butanoylphosphate (R01688, EC 2.7.2.7). Catalysed by butyrate kinase: buk (Gbem_3152).
- Crotonoyl-CoA <=> (S)-3-Hydroxybutanoyl-CoA. (S)-3-Hydroxybutanoyl-CoA <=> Crotonoyl-CoA + H2O (R03026, EC 4.2.1.150). Catalysed by short-chain-enoyl-CoA hydratase: Gbem_1462, Gbem_2833.
- (S)-3-Hydroxybutanoyl-CoA <=> Acetoacetyl-CoA. (S)-3-Hydroxybutanoyl-CoA + NAD+ <=> Acetoacetyl-CoA + NADH + H+ (R01975, EC 1.1.1.35). Catalysed by 3-hydroxyacyl-CoA dehydrogenase: Gbem_2126.
- (S)-3-Hydroxybutanoyl-CoA <=> Acetoacetyl-CoA. (S)-3-Hydroxybutanoyl-CoA + NADP+ <=> Acetoacetyl-CoA + NADPH + H+ (R01976, EC 1.1.1.157). Catalysed by 3-hydroxybutyryl-CoA dehydrogenase: Gbem_1417, Gbem_1461, Gbem_2834.
- 2-Hydroxyglutarate <=> 2-Hydroxyglutaryl-CoA. Acetyl-CoA + 2-Hydroxyglutarate <=> Acetate + 2-Hydroxyglutaryl-CoA (R04000, EC 2.8.3.12). Catalysed by glutaconate CoA-transferase, subunit A: Gbem_2825; glutaconate CoA-transferase, subunit B: Gbem_2824.
- Glutaconyl-1-CoA => Crotonoyl-CoA. Glutaconyl-1-CoA <=> Crotonoyl-CoA + CO2 (R03028, EC 7.2.4.5). Catalysed by glutaconyl-CoA decarboxylase subunit alpha: gcdA (Gbem_1453).
- 4-Hydroxybutanoic acid <=> 4-Hydroxybutyryl-CoA. 4-Hydroxybutanoic acid + Acetyl-CoA <=> 4-Hydroxybutyryl-CoA + Acetate (R05336, EC 2.8.3.-). Catalysed by 4-hydroxybutyrate CoA-transferase: Gbem_1418.
- 4-Hydroxybutanoic acid <=> Succinate semialdehyde. 4-Hydroxybutanoic acid + NADP+ <=> Succinate semialdehyde + H+ + NADPH (R09281, EC 1.1.1.-). Catalysed by glyoxylate/succinic semialdehyde reductase: ghr (Gbem_0351).
